# RNA biosynthesis > RNA polymerase II-dependent transcription > transcription co-activation > SAGA complex

Organism: Olea europaea
Source: MapMan bin assignment (PLAZA 5.0)

RNA biosynthesis > RNA polymerase II-dependent transcription > transcription co-activation > SAGA complex > HAT histone acetyltransferase module (13):
- Oeu000307.1
- Oeu018178.1
- Oeu021199.1
- Oeu025601.3
- Oeu032804.1
- Oeu033726.1
- Oeu035801.2
- Oeu036826.1
- Oeu036843.2
- Oeu043035.1
- Oeu054398.1
- Oeu057032.1
- Oeu064359.1

RNA biosynthesis > RNA polymerase II-dependent transcription > transcription co-activation > SAGA complex > DUB histone deubiquitinating module (4):
Oeu006531.1, Oeu009658.1, Oeu031050.1, Oeu041666.1

RNA biosynthesis > RNA polymerase II-dependent transcription > transcription co-activation > SAGA complex > SPT recruitment module (16):
- Oeu000390.1
- Oeu003568.1
- Oeu005318.1
- Oeu005869.1
- Oeu010418.1
- Oeu011098.1
- Oeu013286.1
- Oeu025657.1
- Oeu027818.1
- Oeu029676.1
- Oeu033447.2
- Oeu036440.1
- Oeu040588.1
- Oeu040589.1
- Oeu047382.1
- Oeu051546.1

Identifier: 15.3.4.3
Parent bin: RNA biosynthesis > RNA polymerase II-dependent transcription > transcription co-activation
Child terms with annotated genes: RNA biosynthesis > RNA polymerase II-dependent transcription > transcription co-activation > SAGA complex > HAT histone acetyltransferase module (13); RNA biosynthesis > RNA polymerase II-dependent transcription > transcription co-activation > SAGA complex > DUB histone deubiquitinating module (4); RNA biosynthesis > RNA polymerase II-dependent transcription > transcription co-activation > SAGA complex > SPT recruitment module (16)
